KBase model GCF_000219175.1: Streptomycin biosynthesis
Organism: Candidatus Moranella endobia PCIT
6 reactions and 1 gene.
The model file names no subsystems; reactions are grouped by the subsystem or pathway that their identifiers have in BiGG, VMH, KEGG or MetaCyc, so a group may be only a fragment of its pathway.

- H2O + Inositol 3-phosphate => Phosphate + L-Inositol in the cytosol. 1D-myo-Inositol 3-phosphate phosphohydrolase (EC 3.1.3.25), encoded by MEPCIT_RS01295.
- ADP + H+ + D-glucose-6-phosphate => ATP + D-Glucose in the cytosol. ATP:D-glucose 6-phosphotransferase (EC 2.7.1.1, 2.7.1.2), no gene assigned.
- Glucose-1-phosphate + TTP => PPi + dTDPglucose in the cytosol. dTTP:alpha-D-glucose-1-phosphate thymidylyltransferase (EC 2.7.7.24), no gene assigned.
- dTDPglucose => H2O + dTDP-4-oxo-6-deoxy-D-glucose in the cytosol. dTDPglucose 4,6-hydro-lyase (EC 4.2.1.46), no gene assigned.
- dTDP-4-oxo-6-deoxy-D-glucose => dTDP-4-oxo-L-rhamnose in the cytosol. dTDP-4-dehydro-6-deoxy-D-glucose 3,5-epimerase (EC 5.1.3.13), no gene assigned.
- NADPH + H+ + dTDP-4-oxo-L-rhamnose => NADP + dTDP-rhamnose in the cytosol. dTDP-6-deoxy-L-mannose:NADP+ 4-oxidoreductase (EC 1.1.1.133), no gene assigned.